One subsystem of Paraburkholderia_fungorum_MAG_05_testmultiplegenomes (TheMEMOLab/SalmonMicrobialGenomeAtlas_SMGA), a genome-scale metabolic model of Paraburkholderia fungorum: 6 reactions and 6 genes.

reaction | equation | compartment | EC | gene rule | PMID
8-amino-7-oxononanoate synthase | L-alanine + proton + Pimeloyl-CoA <-> 8-Amino-7-oxononanoate + Carbon dioxide + Coenzyme A | cytosol | 2.3.1.47 | Paraburkholderia_fungorum_MAG_05__testmultiplegenomes.RAST.CDS.4519 | -
adenosylmethionine-8-amino-7-oxononanoate transaminase | 8-Amino-7-oxononanoate + S-Adenosyl-L-methionine <-> S-Adenosyl-4-methylthio-2-oxobutanoate + 7,8-Diaminononanoate | cytosol | 2.6.1.62 | Paraburkholderia_fungorum_MAG_05__testmultiplegenomes.RAST.CDS.4518 | -
dethiobiotin synthase | ATP + Carbon dioxide + 7,8-Diaminononanoate -> ADP + Dethiobiotin + 3 proton + hydrogenphosphate | cytosol | 6.3.3.3 | Paraburkholderia_fungorum_MAG_05__testmultiplegenomes.RAST.CDS.4520 | -
biotin-[acetyl-CoA-carboxylase] ligase, irreversible | Biotinyl-5-AMP + Diphosphate -> ATP + Biotin + proton | cytosol | - | Paraburkholderia_fungorum_MAG_05__testmultiplegenomes.RAST.CDS.5217 | -
Holocarboxylase Synthestase (Biotin Protein Ligase) | Apocarboxylase (Lys residue) + Biotinyl-5-AMP -> AMP + Holocarboxylase (biotin covalent bound to Lys residue of apoC) + proton | cytosol | - | Paraburkholderia_fungorum_MAG_05__testmultiplegenomes.RAST.CDS.5217 | -
biotin-carboxyl-carrier-protein:carbon-dioxide ligase (ADP-forming) | Holocarboxylase (biotin covalent bound to Lys residue of apoC) + ATP + Bicarbonate -> ADP + Carboxybiotin-carboxyl-carrier protein + proton + hydrogenphosphate | cytosol | - | Paraburkholderia_fungorum_MAG_05__testmultiplegenomes.RAST.CDS.3401 and Paraburkholderia_fungorum_MAG_05__testmultiplegenomes.RAST.CDS.3402 | -

Subsystem: Biotin metabolism